A KEGG organism pathway
Organism: Roseateles depolymerans (Prokaryotes > Bacteria > Betaproteobacteria > Roseateles)
Projected from a reference pathway through KEGG orthologs, so not all of it need apply to this organism.

Reaction sequence 1
1. Phosphoenolpyruvate + CO2 => Oxaloacetate. Orthophosphate + Oxaloacetate <=> H2O + Phosphoenolpyruvate + CO2 (R00345, EC 4.1.1.31). Catalysed by phosphoenolpyruvate carboxylase: RD2015_3722.
2. Oxaloacetate => (S)-Malate. (S)-Malate + NAD+ <=> Oxaloacetate + NADH + H+ (R00342, EC 1.1.1.37). Catalysed by malate dehydrogenase: RD2015_2760.

Reaction sequence 2 (genes listed for only part of it)
1. CO2 + D-Ribulose 1,5-bisphosphate => 3-Phospho-D-glycerate. Reaction R00024. No gene is listed for this step.
2. 3-Phospho-D-glycerate => 3-Phospho-D-glyceroyl phosphate. ATP + 3-Phospho-D-glycerate <=> ADP + 3-Phospho-D-glyceroyl phosphate (R01512, EC 2.7.2.3). Catalysed by phosphoglycerate kinase: RD2015_613.
3. 3-Phospho-D-glyceroyl phosphate => D-Glyceraldehyde 3-phosphate. D-Glyceraldehyde 3-phosphate + Orthophosphate + NAD+ <=> 3-Phospho-D-glyceroyl phosphate + NADH + H+ (R01061, EC 1.2.1.12). Catalysed by glyceraldehyde 3-phosphate dehydrogenase (phosphorylating): RD2015_4531.
4. D-Glyceraldehyde 3-phosphate <=> Glycerone phosphate (R01015, EC 5.3.1.1). Catalysed by triosephosphate isomerase (TIM): RD2015_3010.
5. D-Glyceraldehyde 3-phosphate + Glycerone phosphate => D-Fructose 1,6-bisphosphate. D-Fructose 1,6-bisphosphate <=> Glycerone phosphate + D-Glyceraldehyde 3-phosphate (R01068, EC 4.1.2.13). Catalysed by fructose-bisphosphate aldolase, class II: RD2015_618.
6. D-Fructose 1,6-bisphosphate => D-Fructose 6-phosphate. D-Fructose 1,6-bisphosphate + H2O <=> D-Fructose 6-phosphate + Orthophosphate (R00762, EC 3.1.3.11). Catalysed by fructose-1,6-bisphosphatase I: RD2015_1612.
7. D-Fructose 6-phosphate + D-Glyceraldehyde 3-phosphate <=> D-Erythrose 4-phosphate + D-Xylulose 5-phosphate (R01067, EC 2.2.1.1). Catalysed by transketolase: RD2015_4530.
8. D-Erythrose 4-phosphate + Glycerone phosphate => Sedoheptulose 1,7-bisphosphate. Sedoheptulose 1,7-bisphosphate <=> Glycerone phosphate + D-Erythrose 4-phosphate (R01829, EC 4.1.2.13). Catalysed by fructose-bisphosphate aldolase, class II: RD2015_618.
9. From the product of step 7: D-Erythrose 4-phosphate + D-Fructose 6-phosphate => Sedoheptulose 7-phosphate + D-Glyceraldehyde 3-phosphate. Sedoheptulose 7-phosphate + D-Glyceraldehyde 3-phosphate <=> D-Erythrose 4-phosphate + D-Fructose 6-phosphate (R08575, EC 2.2.1.2). Catalysed by transaldolase: RD2015_993.
10. From the product of step 8: Sedoheptulose 1,7-bisphosphate => Sedoheptulose 7-phosphate. Reaction R01845. No gene is listed for this step.
11. Sedoheptulose 7-phosphate + D-Glyceraldehyde 3-phosphate <=> D-Ribose 5-phosphate + D-Xylulose 5-phosphate (R01641, EC 2.2.1.1). Catalysed by transketolase: RD2015_4530.
12. D-Ribose 5-phosphate <=> D-Ribulose 5-phosphate (R01056, EC 5.3.1.6). Catalysed by ribose 5-phosphate isomerase A: RD2015_1928.
13. From the product of step 11: D-Xylulose 5-phosphate => D-Ribulose 5-phosphate. D-Ribulose 5-phosphate <=> D-Xylulose 5-phosphate (R01529, EC 5.1.3.1). Catalysed by ribulose-phosphate 3-epimerase: RD2015_508.
14. D-Ribulose 5-phosphate => D-Ribulose 1,5-bisphosphate. Reaction R01523. No gene is listed for this step.

Further reactions
  (S)-Malate <=> Pyruvate + CO2. (S)-Malate + NADP+ <=> Pyruvate + CO2 + NADPH + H+ (R00216, EC 1.1.1.40). Catalysed by malate dehydrogenase (oxaloacetate-decarboxylating)(NADP+): RD2015_4580, RD2015_615.

Compounds on the reference map, across all species
H2O; CO2; Pyruvate; Oxaloacetate; L-Alanine; L-Aspartate; Phosphoenolpyruvate; D-Fructose 6-phosphate; Glycerone phosphate; D-Ribose 5-phosphate; D-Glyceraldehyde 3-phosphate; (S)-Malate; 3-Phospho-D-glycerate; D-Ribulose 5-phosphate; D-Xylulose 5-phosphate; 3-Phospho-D-glyceroyl phosphate; D-Erythrose 4-phosphate; D-Fructose 1,6-bisphosphate; Sedoheptulose 1,7-bisphosphate; D-Ribulose 1,5-bisphosphate; Sedoheptulose 7-phosphate

Name of this pathway: Carbon fixation in photosynthetic organisms - Roseateles depolymerans
KEGG pathway rdp00710
Class: Metabolism > Energy metabolism

Modules complete in this genome
  CAM (Crassulacean acid metabolism), dark (M00168)

Related pathways
  Glycolysis / Gluconeogenesis; Phenylalanine, tyrosine and tryptophan biosynthesis; Glyoxylate and dicarboxylate metabolism; Other carbon fixation pathways
